Methionine Metabolism in Clostridium cellulovorans 743B
Subsystem of EMBL GEMs Clostridium cellulovorans 743B, a genome-scale metabolic model of Clostridium cellulovorans 743B. It holds 22 reactions and 16 genes.
The model file names no subsystems; reactions are grouped by the subsystem or pathway that their identifiers have in BiGG, VMH, KEGG or MetaCyc, so a group may be only a fragment of its pathway.

- Acetyl-CoA + L-Homoserine <=> CoA + O Acetyl L homoserine in the cytosol. Homoserine O trans acetylase (EC 2.3.1.31), encoded by WP_010074127.1 or WP_010076888.1.
- Hydrogen sulfide + O Acetyl L homoserine => Acetate + H+ + L-Homocysteine in the cytosol. O acetylhomoserine  thiol  lyase (EC 2.5.1.49), encoded by WP_010073551.1 or WP_010074127.1.
- L-Homocysteine + L-Serine => L-Cystathionine + H2O in the cytosol. Cystathionine beta synthase (EC 4.2.1.22), encoded by WP_010073217.1.
- L-Cystathionine + H2O => 2-Oxobutanoate + L-Cysteine + Ammonium in the cytosol. Cystathionine g lyase (EC 4.4.1.1), encoded by WP_010073551.1.
- L-Cysteine + O Acetyl L homoserine => Acetate + L-Cystathionine + H+ in the cytosol. Metb1 (EC 2.5.1.48), encoded by WP_010073551.1.
- L-Cystathionine + H2O => L-Homocysteine + Ammonium + Pyruvate in the cytosol. Cystathionine b-lyase (EC 4.4.1.8), encoded by WP_010073551.1 or WP_010073552.1.
- S-Adenosyl-L-methionine + L-Homocysteine => S-Adenosyl-L-homocysteine + H+ + L-Methionine in the cytosol. Homocysteine S-methyltransferase (EC 2.1.1.10), encoded by WP_010074950.1.
- S-Adenosyl-L-homocysteine + H2O => Adenine + S-Ribosyl-L-homocysteine in the cytosol. S-adenosylhomocysteine nucleosidase (EC 3.2.2.9), encoded by WP_010077279.1.
- S-Ribosyl-L-homocysteine => 4,5-dihydroxy-2,3-pentanedione + L-Homocysteine in the cytosol. S-ribosylhomocysteine cleavage enzyme (EC 4.4.1.21), encoded by WP_010073916.1.
- 4,5-dihydroxy-2,3-pentanedione => H2O + 4-hydroxy-5-methyl-3(2H)-furanone in the cytosol. 4,5-dihydroxy-2,3-pentanedione cyclization (spontaneous), spontaneous (no gene).
- 5-Methyltetrahydrofolate + L-Homocysteine => H+ + L-Methionine + 5,6,7,8-Tetrahydrofolate in the cytosol. Methionine synthase (EC 2.1.1.13), encoded by WP_010074813.1 or WP_010075684.1.
- ATP + H2O + L-Methionine => S-Adenosyl-L-methionine + Phosphate + Diphosphate in the cytosol. Methionine adenosyltransferase (EC 2.5.1.6), encoded by WP_010073582.1 or WP_010073996.1 or WP_010075825.1.
- S-Adenosyl-L-methionine + Cytosine <=> S-Adenosyl-L-homocysteine + H+ + 5-Methylcytosine in the cytosol. Cytosine 5 methyltransferase (EC 2.1.1.37), encoded by WP_010073138.1.
- Hydrogen peroxide + L-Methionine => H2O + L-Methionine Sulfoxide in the cytosol. Methionine oxidation (spontaneous), spontaneous (no gene).
- L-Methionine Sulfoxide + Reduced thioredoxin => H2O + L-Methionine + Oxidized thioredoxin in the cytosol. L-methionine-S-oxide reductase (EC 1.8.4.14), encoded by WP_010074857.1 or (WP_010073690.1 and WP_010074857.1).
- Hydrogen peroxide + L-Methionine => H2O + L-methionine-R-sulfoxide in the cytosol. Methionine oxidation 2 (spontaneous), spontaneous (no gene).
- L-methionine-R-sulfoxide + Reduced thioredoxin => H2O + L-Methionine + Oxidized thioredoxin in the cytosol. L-methionine-R-sulfoxide reductase (EC 1.8.4.14), encoded by WP_010074857.1.
- 5-Methyltetrahydrofolate + L-Homocysteine => L-Methionine + 5,6,7,8-Tetrahydrofolate in the cytosol. METS (EC 2.1.1.13), encoded by WP_010075684.1.
- L-Cysteine + O-Succinyl-L-homoserine => L-Cystathionine + H+ + Succinate in the cytosol. O-succinylhomoserine lyase (L-cysteine) (EC 2.5.1.48), encoded by WP_010073551.1.
- L-Homoserine + Succinyl-CoA => CoA + O-Succinyl-L-homoserine in the cytosol. Homoserine O-succinyltransferase (EC 2.3.1.46), encoded by WP_010076888.1.
- Hydrogen sulfide + O-Succinyl-L-homoserine => H+ + L-Homocysteine + Succinate in the cytosol. O-succinylhomoserine lyase (H2S) (EC 2.5.1.48), encoded by WP_010073551.1 or WP_010074127.1.
- H2O + O-Succinyl-L-homoserine => 2-Oxobutanoate + H+ + Ammonium + Succinate in the cytosol. O succinylhomoserine lyase  elimination   reversible (EC 4.2.99.9), encoded by WP_010073551.1.

Genes: WP_010077279.1, WP_010073551.1, WP_010074127.1, WP_010073552.1, WP_010073217.1, WP_010073138.1, WP_010074950.1, WP_010076888.1, WP_010073582.1, WP_010073996.1, WP_010075825.1, WP_010074813.1, WP_010075684.1, WP_010074857.1, WP_010073690.1, WP_010073916.1